Organism: Pedobacter puniceus. Proteins placed by automatic annotation (unreviewed entries).

Member: aldose 1-epimerase (EC 5.1.3.3). Genes: GJJ64_08330 (A0A7K0FMI7), GJJ64_08325 (A0A7K0FMK2)
  alpha-D-glucose = beta-D-glucose [RHEA:10264]

Pathway: hexose metabolism (carbohydrate metabolism) in Pedobacter puniceus.
